L-tryptophan biosynthesis in Mycobacterium pseudokansasii

Class: Amino-acid biosynthesis. Proteins placed by automatic annotation (unreviewed entries).

Sub-pathway: L-tryptophan from chorismate
Step 1 of 5: anthranilate synthase (EC 4.1.3.27). Genes: trpE (LAUMK142_02634, A0A498QR54)
  chorismate + L-glutamine = anthranilate + pyruvate + L-glutamate + H(+) [RHEA:21732]
Step 2 of 5: anthranilate phosphoribosyltransferase (EC 2.4.2.18). Genes: trpD (LAUMK142_03380, A0A498QUV6)
  N-(5-phospho-beta-D-ribosyl)anthranilate + diphosphate = 5-phospho-alpha-D-ribose 1-diphosphate + anthranilate [RHEA:11768]
Step 3 of 5: phosphoribosylanthranilate isomerase (EC 5.3.1.24); 1-(5-phosphoribosyl)-5-[(5-phosphoribosylamino)methylideneamino]imidazole-4-carboxamide isomerase (EC 5.3.1.16). Genes: priA_2 (LAUMK142_02626, A0A498QSP3)
  N-(5-phospho-beta-D-ribosyl)anthranilate = 1-(2-carboxyphenylamino)-1-deoxy-D-ribulose 5-phosphate [RHEA:21540]
  1-(5-phospho-beta-D-ribosyl)-5-[(5-phospho-beta-D-ribosylamino)methylideneamino]imidazole-4-carboxamide = 5-[(5-phospho-1-deoxy-D-ribulos-1-ylimino)methylamino]-1-(5-phospho-beta-D-ribosyl)imidazole-4-carboxamide [RHEA:15469]
Step 4 of 5: indole-3-glycerol-phosphate synthase (EC 4.1.1.48). Genes: trpC (LAUMK142_02636, A0A498QSQ7)
  1-(2-carboxyphenylamino)-1-deoxy-D-ribulose 5-phosphate + H(+) = (1S,2R)-1-C-(indol-3-yl)glycerol 3-phosphate + CO2 + H2O [RHEA:23476]
Step 5 of 5: tryptophan synthase (EC 4.2.1.20). Genes: trpA (LAUMK142_02638, A0A498QRG3), trpB (LAUMK142_02637, A0A498QWK1)
  (1S,2R)-1-C-(indol-3-yl)glycerol 3-phosphate + L-serine = D-glyceraldehyde 3-phosphate + L-tryptophan + H2O [RHEA:10532]
